Amino sugar and nucleotide sugar metabolism - Rathayibacter sp. VKM Ac-2759
KEGG pathway rath00520
Organism: Rathayibacter sp. VKM Ac-2759 (Prokaryotes > Bacteria > Actinomycetota > Rathayibacter)
Derived from the reference map by orthology, which does not show that the pathway is active here.
Only part of this genome's gene assignments is listed here.
Class: Metabolism > Glycan biosynthesis and metabolism

[UDP-MurNAc biosynthesis, Fru-6P => UDP-MurNAc (module M00995, complete in this genome)]
1) D-Fructose 6-phosphate => D-Glucosamine 6-phosphate. L-Glutamine + D-Fructose 6-phosphate <=> L-Glutamate + D-Glucosamine 6-phosphate (R00768, EC 2.6.1.16). Catalysed by glutamine---fructose-6-phosphate transaminase (isomerizing): glmS (GSU68_13535).
2) D-Glucosamine 6-phosphate <=> alpha-D-Glucosamine 1-phosphate. Reaction R02060.
3) alpha-D-Glucosamine 1-phosphate => N-Acetyl-alpha-D-glucosamine 1-phosphate. Acetyl-CoA + alpha-D-Glucosamine 1-phosphate <=> CoA + N-Acetyl-alpha-D-glucosamine 1-phosphate (R05332, EC 2.3.1.157). Catalysed by bifunctional UDP-N-acetylglucosamine pyrophosphorylase / glucosamine-1-phosphate N-acetyltransferase: glmU (GSU68_05525).
4) N-Acetyl-alpha-D-glucosamine 1-phosphate => UDP-N-acetyl-alpha-D-glucosamine. UTP + N-Acetyl-alpha-D-glucosamine 1-phosphate <=> Diphosphate + UDP-N-acetyl-alpha-D-glucosamine (R00416, EC 2.7.7.23). Catalysed by bifunctional UDP-N-acetylglucosamine pyrophosphorylase / glucosamine-1-phosphate N-acetyltransferase: glmU.
5) UDP-N-acetyl-alpha-D-glucosamine => UDP-N-acetyl-3-(1-carboxyvinyl)-D-glucosamine. Phosphoenolpyruvate + UDP-N-acetyl-alpha-D-glucosamine <=> UDP-N-acetyl-3-(1-carboxyvinyl)-D-glucosamine + Orthophosphate (R00660, EC 2.5.1.7). Catalysed by UDP-N-acetylglucosamine 1-carboxyvinyltransferase: murA (GSU68_10870).
6) UDP-N-acetyl-3-(1-carboxyvinyl)-D-glucosamine => UDP-N-acetylmuramate. UDP-N-acetylmuramate + NAD+ <=> UDP-N-acetyl-3-(1-carboxyvinyl)-D-glucosamine + NADH + H+ (R03191, EC 1.3.1.98). Catalysed by UDP-N-acetylmuramate dehydrogenase: GSU68_04240. Alternatively: UDP-N-acetylmuramate + NADP+ <=> UDP-N-acetyl-3-(1-carboxyvinyl)-D-glucosamine + NADPH + H+ (R03192, EC 1.3.1.98). Catalysed by UDP-N-acetylmuramate dehydrogenase: GSU68_04240.

[UDP-Glc biosynthesis, Glc => UDP-Glc (module M00549, complete in this genome)]
1) alpha-D-Glucose => alpha-D-Glucose 6-phosphate. Polyphosphate + alpha-D-Glucose <=> Polyphosphate + alpha-D-Glucose 6-phosphate (R02189, EC 2.7.1.63). Catalysed by polyphosphate glucokinase: GSU68_09285.
2) alpha-D-Glucose 6-phosphate <=> D-Glucose 1-phosphate. Reaction R00959.
3) D-Glucose 1-phosphate <=> UDP-glucose. UTP + D-Glucose 1-phosphate <=> Diphosphate + UDP-glucose (R00289, EC 2.7.7.9). Catalysed by UTP--glucose-1-phosphate uridylyltransferase: galU (GSU68_12635).

[UDP-Gal biosynthesis, Gal => UDP-Gal (module M00554, complete in this genome)]
1) alpha-D-Galactose => alpha-D-Galactose 1-phosphate. ATP + alpha-D-Galactose <=> ADP + alpha-D-Galactose 1-phosphate (R01092, EC 2.7.1.6). Catalysed by galactokinase: galK (GSU68_13185).
2) alpha-D-Galactose 1-phosphate <=> UDP-alpha-D-galactose. UDP-glucose + alpha-D-Galactose 1-phosphate <=> D-Glucose 1-phosphate + UDP-alpha-D-galactose (R00955, EC 2.7.7.12). Catalysed by UDPglucose--hexose-1-phosphate uridylyltransferase: galT (GSU68_13180).

[Further reactions]
- D-Fructose 6-phosphate <=> D-Mannose 6-phosphate. D-Mannose 6-phosphate <=> D-Fructose 6-phosphate (R00772, EC 5.3.1.8). Catalysed by mannose-6-phosphate isomerase: manA (GSU68_12110).
- UDP-glucose <=> UDP-alpha-D-galactose (R00291, EC 5.1.3.2). Catalysed by UDP-glucose 4-epimerase: galE (GSU68_12100).
- N-Acetyl-D-glucosamine 6-phosphate => D-Glucosamine 6-phosphate. N-Acetyl-D-glucosamine 6-phosphate + H2O <=> D-Glucosamine 6-phosphate + Acetate (R02059, EC 3.5.1.25). Catalysed by N-acetylglucosamine-6-phosphate deacetylase: nagA (GSU68_15990).
- D-Glucose 1-phosphate <=> ADP-glucose. ATP + D-Glucose 1-phosphate <=> Diphosphate + ADP-glucose (R00948, EC 2.7.7.27). Catalysed by glucose-1-phosphate adenylyltransferase: GSU68_08605.
- D-Glucose 1-phosphate => dTDP-glucose. dTTP + D-Glucose 1-phosphate <=> Diphosphate + dTDP-glucose (R02328, EC 2.7.7.24). Catalysed by glucose-1-phosphate thymidylyltransferase: rfbA (GSU68_11255), rfbA (GSU68_12230).
- Arabinan => L-Arabinose. Arabinan + H2O <=> Arabinan + L-Arabinose (R01762, EC 3.2.1.55). Catalysed by alpha-L-arabinofuranosidase: GSU68_10055.

[Modules complete in this genome]
- UDP-Glc biosynthesis, Glc => UDP-Glc (M00549)
- UDP-Gal biosynthesis, Gal => UDP-Gal (M00554)
- UDP-GlcNAc biosynthesis, prokaryotes, Fru-6P => UDP-GlcNAc (M00909)
- UDP-MurNAc biosynthesis, Fru-6P => UDP-MurNAc (M00995)
- GDP-Man biosynthesis, Fru-6P => GDP-Man (M01000)
